Triacylglycerol degradation in Hipposideros armiger

Class: Glycerolipid metabolism. Proteins placed by automatic annotation (unreviewed entries).

Member: triacylglycerol lipase (EC 3.1.1.3); hormone-sensitive lipase (EC 3.1.1.79). Genes: LIPE (A0A8B7Q9B5)
  a triacylglycerol + H2O = a diacylglycerol + a fatty acid + H(+) [RHEA:12044]
  1-(9Z-octadecenoyl)-glycerol + H2O = glycerol + (9Z)-octadecenoate + H(+) [RHEA:38487]
  1,2,3-tri-(9Z-octadecenoyl)-glycerol + H2O = di-(9Z)-octadecenoylglycerol + (9Z)-octadecenoate + H(+) [RHEA:38575]
  2-(9Z-octadecenoyl)-glycerol + H2O = glycerol + (9Z)-octadecenoate + H(+) [RHEA:38491]
  1,2-di-(9Z-octadecenoyl)-glycerol + (9Z)-octadecenoate + H(+) = 1,2,3-tri-(9Z-octadecenoyl)-glycerol + H2O [RHEA:38379]
  2-(5Z,8Z,11Z,14Z-eicosatetraenoyl)-glycerol + H2O = glycerol + (5Z,8Z,11Z,14Z)-eicosatetraenoate + H(+) [RHEA:26132]
  a monoacylglycerol + H2O = glycerol + a fatty acid + H(+) [RHEA:15245]
  all-trans-retinyl hexadecanoate + H2O = all-trans-retinol + hexadecanoate + H(+) [RHEA:13933]
  1,3-di-(9Z-octadecenoyl)-glycerol + H2O = 1-(9Z-octadecenoyl)-glycerol + (9Z)-octadecenoate + H(+) [RHEA:39939]
  cholesteryl (9Z-octadecenoate) + H2O = cholesterol + (9Z)-octadecenoate + H(+) [RHEA:33875]
  2,3-di-(9Z)-octadecenoyl-sn-glycerol + H2O = 2-(9Z-octadecenoyl)-glycerol + (9Z)-octadecenoate + H(+) [RHEA:38383]
  1,2-di-(9Z-octadecenoyl)-glycerol + H2O = 2-(9Z-octadecenoyl)-glycerol + (9Z)-octadecenoate + H(+) [RHEA:38659]
  1-O-hexadecyl-2-acetyl-sn-glycerol + H2O = 1-O-hexadecyl-sn-glycerol + acetate + H(+) [RHEA:38563]
  a diacylglycerol + H2O = a monoacylglycerol + a fatty acid + H(+) [RHEA:32731]
  1,2-di-(9Z-octadecenoyl)-glycerol + H2O = (9Z-octadecenoyl)-glycerol + (9Z)-octadecenoate + H(+) [RHEA:38455]
  1,2-di-(9Z-octadecenoyl)-sn-glycerol + H2O = (9Z-octadecenoyl)-glycerol + (9Z)-octadecenoate + H(+) [RHEA:39935]
Member: triacylglycerol lipase (EC 3.1.1.3); hormone-sensitive lipase (EC 3.1.1.79). Genes: LIPE (A0A8B7Q729)
  a triacylglycerol + H2O = a diacylglycerol + a fatty acid + H(+) [RHEA:12044]
  1-(9Z-octadecenoyl)-glycerol + H2O = glycerol + (9Z)-octadecenoate + H(+) [RHEA:38487]
  1,2,3-tri-(9Z-octadecenoyl)-glycerol + H2O = di-(9Z)-octadecenoylglycerol + (9Z)-octadecenoate + H(+) [RHEA:38575]
  2-(9Z-octadecenoyl)-glycerol + H2O = glycerol + (9Z)-octadecenoate + H(+) [RHEA:38491]
  1,2-di-(9Z-octadecenoyl)-glycerol + (9Z)-octadecenoate + H(+) = 1,2,3-tri-(9Z-octadecenoyl)-glycerol + H2O [RHEA:38379]
  2-(5Z,8Z,11Z,14Z-eicosatetraenoyl)-glycerol + H2O = glycerol + (5Z,8Z,11Z,14Z)-eicosatetraenoate + H(+) [RHEA:26132]
  a monoacylglycerol + H2O = glycerol + a fatty acid + H(+) [RHEA:15245]
  2,3-di-(9Z)-octadecenoyl-sn-glycerol + H2O = 2-(9Z-octadecenoyl)-glycerol + (9Z)-octadecenoate + H(+) [RHEA:38383]
  1,2-di-(9Z-octadecenoyl)-glycerol + H2O = 2-(9Z-octadecenoyl)-glycerol + (9Z)-octadecenoate + H(+) [RHEA:38659]
  1,2-di-(9Z-octadecenoyl)-glycerol + H2O = (9Z-octadecenoyl)-glycerol + (9Z)-octadecenoate + H(+) [RHEA:38455]
  cholesteryl (9Z-octadecenoate) + H2O = cholesterol + (9Z)-octadecenoate + H(+) [RHEA:33875]
  a diacylglycerol + H2O = a monoacylglycerol + a fatty acid + H(+) [RHEA:32731]
  1-O-hexadecyl-2-acetyl-sn-glycerol + H2O = 1-O-hexadecyl-sn-glycerol + acetate + H(+) [RHEA:38563]
  1,2-di-(9Z-octadecenoyl)-sn-glycerol + H2O = (9Z-octadecenoyl)-glycerol + (9Z)-octadecenoate + H(+) [RHEA:39935]
  1,3-di-(9Z-octadecenoyl)-glycerol + H2O = 1-(9Z-octadecenoyl)-glycerol + (9Z)-octadecenoate + H(+) [RHEA:39939]
  all-trans-retinyl hexadecanoate + H2O = all-trans-retinol + hexadecanoate + H(+) [RHEA:13933]
Member: triacylglycerol lipase (EC 3.1.1.3); hormone-sensitive lipase (EC 3.1.1.79). Genes: LIPE (A0A8B7Q7H2)
  a triacylglycerol + H2O = a diacylglycerol + a fatty acid + H(+) [RHEA:12044]
  1-(9Z-octadecenoyl)-glycerol + H2O = glycerol + (9Z)-octadecenoate + H(+) [RHEA:38487]
  1,2,3-tri-(9Z-octadecenoyl)-glycerol + H2O = di-(9Z)-octadecenoylglycerol + (9Z)-octadecenoate + H(+) [RHEA:38575]
  2-(9Z-octadecenoyl)-glycerol + H2O = glycerol + (9Z)-octadecenoate + H(+) [RHEA:38491]
  1,2-di-(9Z-octadecenoyl)-glycerol + (9Z)-octadecenoate + H(+) = 1,2,3-tri-(9Z-octadecenoyl)-glycerol + H2O [RHEA:38379]
  2-(5Z,8Z,11Z,14Z-eicosatetraenoyl)-glycerol + H2O = glycerol + (5Z,8Z,11Z,14Z)-eicosatetraenoate + H(+) [RHEA:26132]
  1,2-di-(9Z-octadecenoyl)-glycerol + H2O = (9Z-octadecenoyl)-glycerol + (9Z)-octadecenoate + H(+) [RHEA:38455]
  1-O-hexadecyl-2-acetyl-sn-glycerol + H2O = 1-O-hexadecyl-sn-glycerol + acetate + H(+) [RHEA:38563]
  1,3-di-(9Z-octadecenoyl)-glycerol + H2O = 1-(9Z-octadecenoyl)-glycerol + (9Z)-octadecenoate + H(+) [RHEA:39939]
  2,3-di-(9Z)-octadecenoyl-sn-glycerol + H2O = 2-(9Z-octadecenoyl)-glycerol + (9Z)-octadecenoate + H(+) [RHEA:38383]
  1,2-di-(9Z-octadecenoyl)-glycerol + H2O = 2-(9Z-octadecenoyl)-glycerol + (9Z)-octadecenoate + H(+) [RHEA:38659]
  a diacylglycerol + H2O = a monoacylglycerol + a fatty acid + H(+) [RHEA:32731]
  cholesteryl (9Z-octadecenoate) + H2O = cholesterol + (9Z)-octadecenoate + H(+) [RHEA:33875]
  all-trans-retinyl hexadecanoate + H2O = all-trans-retinol + hexadecanoate + H(+) [RHEA:13933]
  a monoacylglycerol + H2O = glycerol + a fatty acid + H(+) [RHEA:15245]
  1,2-di-(9Z-octadecenoyl)-sn-glycerol + H2O = (9Z-octadecenoyl)-glycerol + (9Z)-octadecenoate + H(+) [RHEA:39935]
